Pathway: Atrazine degradation - Palleronia sp. LCG004
KEGG pathway plcg00791
Organism: Palleronia sp. LCG004 (Prokaryotes > Bacteria > Alphaproteobacteria > Palleronia)
The steps and any description are KEGG's general ones. This genome's genes are matched to them by orthology.
Class: Metabolism > Xenobiotics biodegradation and metabolism

[Reactions]
- Urea => CO2. Urea + H2O <=> CO2 + 2 Ammonia (R00131, EC 3.5.1.5). Catalysed by urease subunit alpha: ureC (RVY76_11900); urease subunit beta: RVY76_11910; urease subunit gamma: RVY76_11915.
- Urea-1-carboxylate => CO2. Urea-1-carboxylate + H2O <=> 2 CO2 + 2 Ammonia (R00005, EC 3.5.1.54). Catalysed by allophanate hydrolase: RVY76_06380.
- Urea => HCO3-. Urea + 2 H2O <=> HCO3- + 2 Ammonia (R13420, EC 3.5.1.5). Catalysed by urease subunit alpha: ureC; urease subunit beta: RVY76_11910; urease subunit gamma: RVY76_11915.
- Hydroxyatrazine => N-Isopropylammelide. Hydroxyatrazine + H2O <=> N-Isopropylammelide + Ethylamine (R05559, EC 3.5.4.43). Catalysed by hydroxydechloroatrazine ethylaminohydrolase: RVY76_01200.
- 2-Chloro-4-hydroxy-6-amino-1,3,5-triazine => Ammelide. 2-Chloro-4-hydroxy-6-amino-1,3,5-triazine + H2O <=> Ammelide + Hydrochloric acid (R06966, EC 3.5.4.43). Catalysed by hydroxydechloroatrazine ethylaminohydrolase: RVY76_01200.
